Protein homeostasis > ubiquitin-proteasome system > ubiquitin-fold protein deconjugation > ubiquitin deconjugation > OTU deubiquitinase activities
Populus trichocarpa, MapMan bin assignment (PLAZA 5.0)

Identifier: 19.2.3.1.2
Parent bin: Protein homeostasis > ubiquitin-proteasome system > ubiquitin-fold protein deconjugation > ubiquitin deconjugation
Child terms with annotated genes: Protein homeostasis > ubiquitin-proteasome system > ubiquitin-fold protein deconjugation > ubiquitin deconjugation > OTU deubiquitinase activities > deubiquitinase (OTU1) (2); Protein homeostasis > ubiquitin-proteasome system > ubiquitin-fold protein deconjugation > ubiquitin deconjugation > OTU deubiquitinase activities > deubiquitinase (OTU2) (2); Protein homeostasis > ubiquitin-proteasome system > ubiquitin-fold protein deconjugation > ubiquitin deconjugation > OTU deubiquitinase activities > deubiquitinase (OTU3-4) (6); Protein homeostasis > ubiquitin-proteasome system > ubiquitin-fold protein deconjugation > ubiquitin deconjugation > OTU deubiquitinase activities > deubiquitinase (OTU5) (1); Protein homeostasis > ubiquitin-proteasome system > ubiquitin-fold protein deconjugation > ubiquitin deconjugation > OTU deubiquitinase activities > deubiquitinase (OTU6-12) (11)

Protein homeostasis > ubiquitin-proteasome system > ubiquitin-fold protein deconjugation > ubiquitin deconjugation > OTU deubiquitinase activities > deubiquitinase (OTU1) (2):
LOC7482821, LOC7496530

Protein homeostasis > ubiquitin-proteasome system > ubiquitin-fold protein deconjugation > ubiquitin deconjugation > OTU deubiquitinase activities > deubiquitinase (OTU2) (2):
LOC7470958 LOC7491371

Protein homeostasis > ubiquitin-proteasome system > ubiquitin-fold protein deconjugation > ubiquitin deconjugation > OTU deubiquitinase activities > deubiquitinase (OTU3-4) (6):
- LOC18099857 (OVARIAN TUMOR DOMAIN-containing deubiquitinating enzyme 4)
- LOC7466042 (OVARIAN TUMOR DOMAIN-containing deubiquitinating enzyme 3)
- LOC7468472 (OVARIAN TUMOR DOMAIN-containing deubiquitinating enzyme 4)
- LOC7479833 (uncharacterized LOC7479833)
- LOC7480920 (OVARIAN TUMOR DOMAIN-containing deubiquitinating enzyme 4)
- LOC7483998 (OVARIAN TUMOR DOMAIN-containing deubiquitinating enzyme 4)

Protein homeostasis > ubiquitin-proteasome system > ubiquitin-fold protein deconjugation > ubiquitin deconjugation > OTU deubiquitinase activities > deubiquitinase (OTU5) (1):
- LOC7457965 (OVARIAN TUMOR DOMAIN-containing deubiquitinating enzyme 5)

Protein homeostasis > ubiquitin-proteasome system > ubiquitin-fold protein deconjugation > ubiquitin deconjugation > OTU deubiquitinase activities > deubiquitinase (OTU6-12) (11):
LOC18098067, LOC18100171, LOC18106275, LOC7453730, LOC7466285, LOC7468430, LOC7478574, LOC7479607, LOC7479863, LOC7479866, LOC7489743
